Organism: Nicotiana tomentosiformis
Source: PlantRegMap

Genes with the motif in their promoter (240):
LOC104084773, LOC104084788, LOC104085331, LOC104085431, LOC104085716, LOC104085831, LOC104085866, LOC104085898, LOC104086308, LOC104086352, LOC104086394, LOC104086492, LOC104086550, LOC104086668, LOC104086731, LOC104087155, LOC104087298, LOC104087301, LOC104087469, LOC104087870, LOC104088217, LOC104088330, LOC104088363, LOC104088408, LOC104088545,
LOC104088582, LOC104088632, LOC104088675, LOC104088803, LOC104088820, LOC104088898, LOC104088901, LOC104088992, LOC104089143, LOC104089309, LOC104089510, LOC104089512, LOC104089560, LOC104089774, LOC104089818, LOC104089871, LOC104090034, LOC104090211, LOC104090728, LOC104090805, LOC104090933, LOC104091646, LOC104091802, LOC104091986, LOC104092704,
LOC104092779, LOC104092838, LOC104093556, LOC104093721, LOC104093808, LOC104093896, LOC104093928, LOC104094140, LOC104094397, LOC104094515, LOC104094534, LOC104094632, LOC104094842, LOC104094922, LOC104095049, LOC104095306, LOC104095388, LOC104095518, LOC104095524, LOC104095597, LOC104095660, LOC104095788, LOC104095937, LOC104095973, LOC104096014,
LOC104096140, LOC104096283, LOC104096312, LOC104096597, LOC104096787, LOC104096888, LOC104097062, LOC104097559, LOC104097940, LOC104098216, LOC104098294, LOC104098464, LOC104098553, LOC104098654, LOC104098841, LOC104099005, LOC104099134, LOC104099150, LOC104099175, LOC104099480, LOC104099552, LOC104099879, LOC104099981, LOC104100165, LOC104100336,
LOC104100448, LOC104101462, LOC104101537, LOC104101568, LOC104101571, LOC104101634, LOC104101715, LOC104101716, LOC104101717, LOC104101785, LOC104101864, LOC104101917, LOC104102270, LOC104102338, LOC104102410, LOC104102759, LOC104102853, LOC104102878, LOC104103034, LOC104103298, LOC104103412, LOC104103455, LOC104103507, LOC104103610, LOC104103731,
LOC104103807, LOC104103883, LOC104104044, LOC104104096, LOC104104211, LOC104104228, LOC104104751, LOC104104899, LOC104105219, LOC104105264, LOC104105546, LOC104105648, LOC104106121, LOC104106188, LOC104106493, LOC104106581, LOC104106709, LOC104106901, LOC104106935, LOC104106939, LOC104106947, LOC104106963, LOC104107085, LOC104107276, LOC104107868,
LOC104108045, LOC104108154, LOC104108170, LOC104108276, LOC104108318, LOC104108377, LOC104108389, LOC104108486, LOC104108495, LOC104108556, LOC104108659, LOC104108677, LOC104109125, LOC104109432, LOC104109704, LOC104109742, LOC104110047, LOC104110177, LOC104110209, LOC104110553, LOC104110772, LOC104111132, LOC104111562, LOC104111707, LOC104111891,
LOC104112361, LOC104112584, LOC104112611, LOC104112673, LOC104113436, LOC104113907, LOC104114195, LOC104114445, LOC104114860, LOC104115069, LOC104115437, LOC104115485, LOC104115487, LOC104115553, LOC104116093, LOC104116239, LOC104116272, LOC104116290, LOC104116564, LOC104116706, LOC104116853, LOC104117090, LOC104117108, LOC104117226, LOC104117310,
LOC104117398, LOC104117454, LOC104117673, LOC104117722, LOC104117933, LOC104117958, LOC104118145, LOC104118236, LOC104118439, LOC104118477, LOC104118530, LOC104118556, LOC104118640, LOC104118668, LOC104118838, LOC104118947, LOC104119260, LOC104119802, LOC104119934, LOC104120086, LOC104120173, LOC104120380, LOC104120418, LOC104120532, LOC104120616,
LOC104120899, LOC104121039, LOC104121046, LOC104121193, LOC104121530, LOC104121572, LOC104121704, petA, rpl22, rps19, TRNAE-UUC, TRNAQ-UUG, TRNAR-UCU, trnE, trnY

Regulon: LOC104089649 targets
